Vitamin B6 metabolism in Lelliottia amnigena
Subsystem of Lelliottia_amnigena_S20_bc20_testmultiplegenomes (TheMEMOLab/SalmonMicrobialGenomeAtlas_SMGA), a genome-scale metabolic model of Lelliottia amnigena. It holds 13 reactions and 26 genes.

reaction | equation | compartment | EC | gene rule | PMID
Erythrose 4-phosphate dehydrogenase | D-Erythrose 4-phosphate + Water + Nicotinamide adenine dinucleotide ⇌ 4-Phospho-D-erythronate + 2 proton + Nicotinamide adenine dinucleotide - reduced | cytosol | 1.2.1.72 | Lelliottia_amnigena_S20_bc20__testmultiplegenomes.RAST.CDS.2872 | -
Erythronate 4-phosphate (4per) dehydrogenase | 4-Phospho-D-erythronate + Nicotinamide adenine dinucleotide ⇌ proton + Nicotinamide adenine dinucleotide - reduced + 2-Oxo-3-hydroxy-4-phosphobutanoate | cytosol | 1.1.1.290 | Lelliottia_amnigena_S20_bc20__testmultiplegenomes.RAST.CDS.1106 or Lelliottia_amnigena_S20_bc20__testmultiplegenomes.RAST.CDS.1107 | -
O-Phospho-4-hydroxy-L-threonine:2-oxoglutarate aminotransferase | L-glutamate + 2-Oxo-3-hydroxy-4-phosphobutanoate ⇌ 2-Oxoglutarate + O-Phospho-4-hydroxy-L-threonine | cytosol | 2.6.1.52 | Lelliottia_amnigena_S20_bc20__testmultiplegenomes.RAST.CDS.7614 or Lelliottia_amnigena_S20_bc20__testmultiplegenomes.RAST.CDS.7615 | -
4-Hydroxy-L-threonine synthase | Water + O-Phospho-4-hydroxy-L-threonine → 4-Hydroxy-L-threonine + hydrogenphosphate | cytosol | 4.2.3, 4.2.3.1 | Lelliottia_amnigena_S20_bc20__testmultiplegenomes.RAST.CDS.5322 or Lelliottia_amnigena_S20_bc20__testmultiplegenomes.RAST.CDS.5323 or Lelliottia_amnigena_S20_bc20__testmultiplegenomes.RAST.CDS.5324 or Lelliottia_amnigena_S20_bc20__testmultiplegenomes.RAST.CDS.5320 or Lelliottia_amnigena_S20_bc20__testmultiplegenomes.RAST.CDS.5321 | -
NAD-dependent threonine 4-phosphate dehydrogenase | Nicotinamide adenine dinucleotide + O-Phospho-4-hydroxy-L-threonine ⇌ 2-Amino-3-oxo-4-phosphonooxybutyrate + proton + Nicotinamide adenine dinucleotide - reduced | cytosol | - | Lelliottia_amnigena_S20_bc20__testmultiplegenomes.RAST.CDS.5263 | -
4-(phosphonooxy)threonine:NAD oxidoreductase | Nicotinamide adenine dinucleotide + O-Phospho-4-hydroxy-L-threonine ⇌ 3-Amino-2-oxopropyl phosphate + Carbon dioxide + Nicotinamide adenine dinucleotide - reduced | cytosol | - | Lelliottia_amnigena_S20_bc20__testmultiplegenomes.RAST.CDS.5263 | -
Pyridoxamine Kinase | ATP + Pyridoxamine → ADP + proton + Pyridoxamine 5-phosphate | cytosol | 2.7.1.35 | Lelliottia_amnigena_S20_bc20__testmultiplegenomes.RAST.CDS.6782 or Lelliottia_amnigena_S20_bc20__testmultiplegenomes.RAST.CDS.1015 or Lelliottia_amnigena_S20_bc20__testmultiplegenomes.RAST.CDS.1017 or Lelliottia_amnigena_S20_bc20__testmultiplegenomes.RAST.CDS.6781 or Lelliottia_amnigena_S20_bc20__testmultiplegenomes.RAST.CDS.1018 or Lelliottia_amnigena_S20_bc20__testmultiplegenomes.RAST.CDS.1016 or Lelliottia_amnigena_S20_bc20__testmultiplegenomes.RAST.CDS.6780 | -
Pyridoxamine 5-Phosphate Oxidase | Water + O2 + Pyridoxamine 5-phosphate → Hydrogen peroxide + Ammonium + Pyridoxal 5-phosphate | cytosol | - | Lelliottia_amnigena_S20_bc20__testmultiplegenomes.RAST.CDS.6786 or Lelliottia_amnigena_S20_bc20__testmultiplegenomes.RAST.CDS.6787 | -
Pyridoxal 5-Phosphate Phosphatase | Water + Pyridoxal 5-phosphate → hydrogenphosphate + Pyridoxal | cytosol | 3.1.3.74 | (Lelliottia_amnigena_S20_bc20__testmultiplegenomes.RAST.CDS.8108 or Lelliottia_amnigena_S20_bc20__testmultiplegenomes.RAST.CDS.8109 or Lelliottia_amnigena_S20_bc20__testmultiplegenomes.RAST.CDS.8107) or (Lelliottia_amnigena_S20_bc20__testmultiplegenomes.RAST.CDS.3991 or Lelliottia_amnigena_S20_bc20__testmultiplegenomes.RAST.CDS.4348) or Lelliottia_amnigena_S20_bc20__testmultiplegenomes.RAST.CDS.188 | -
Pyridoxal Kinase | ATP + Pyridoxal → ADP + proton + Pyridoxal 5-phosphate | cytosol | 2.7.1.35 | Lelliottia_amnigena_S20_bc20__testmultiplegenomes.RAST.CDS.1018 or Lelliottia_amnigena_S20_bc20__testmultiplegenomes.RAST.CDS.1016 or Lelliottia_amnigena_S20_bc20__testmultiplegenomes.RAST.CDS.6780 or Lelliottia_amnigena_S20_bc20__testmultiplegenomes.RAST.CDS.1017 or Lelliottia_amnigena_S20_bc20__testmultiplegenomes.RAST.CDS.6782 or Lelliottia_amnigena_S20_bc20__testmultiplegenomes.RAST.CDS.1015 or Lelliottia_amnigena_S20_bc20__testmultiplegenomes.RAST.CDS.6781 | -
Pyridoxine Kinase | ATP + Pyridoxine → ADP + proton + Pyridoxine 5-phosphate | cytosol | 2.7.1.35 | Lelliottia_amnigena_S20_bc20__testmultiplegenomes.RAST.CDS.1018 or Lelliottia_amnigena_S20_bc20__testmultiplegenomes.RAST.CDS.1016 or Lelliottia_amnigena_S20_bc20__testmultiplegenomes.RAST.CDS.6780 or Lelliottia_amnigena_S20_bc20__testmultiplegenomes.RAST.CDS.6782 or Lelliottia_amnigena_S20_bc20__testmultiplegenomes.RAST.CDS.1017 or Lelliottia_amnigena_S20_bc20__testmultiplegenomes.RAST.CDS.1015 or Lelliottia_amnigena_S20_bc20__testmultiplegenomes.RAST.CDS.6781 | -
Pyridoxine 5-Phosphate Oxidase | O2 + Pyridoxine 5-phosphate → Hydrogen peroxide + Pyridoxal 5-phosphate | cytosol | - | Lelliottia_amnigena_S20_bc20__testmultiplegenomes.RAST.CDS.6786 or Lelliottia_amnigena_S20_bc20__testmultiplegenomes.RAST.CDS.6787 | -
pyridoxine 5-phosphate oxidase (anaerboic | Nicotinamide adenine dinucleotide + Pyridoxine 5-phosphate → proton + Nicotinamide adenine dinucleotide - reduced + Pyridoxal 5-phosphate | cytosol | - | - | -

Genes: Lelliottia_amnigena_S20_bc20__testmultiplegenomes.RAST.CDS.5322, Lelliottia_amnigena_S20_bc20__testmultiplegenomes.RAST.CDS.5323, Lelliottia_amnigena_S20_bc20__testmultiplegenomes.RAST.CDS.5324, Lelliottia_amnigena_S20_bc20__testmultiplegenomes.RAST.CDS.5320, Lelliottia_amnigena_S20_bc20__testmultiplegenomes.RAST.CDS.5321, Lelliottia_amnigena_S20_bc20__testmultiplegenomes.RAST.CDS.2872, Lelliottia_amnigena_S20_bc20__testmultiplegenomes.RAST.CDS.7614, Lelliottia_amnigena_S20_bc20__testmultiplegenomes.RAST.CDS.7615, Lelliottia_amnigena_S20_bc20__testmultiplegenomes.RAST.CDS.6786, Lelliottia_amnigena_S20_bc20__testmultiplegenomes.RAST.CDS.6787, Lelliottia_amnigena_S20_bc20__testmultiplegenomes.RAST.CDS.1106, Lelliottia_amnigena_S20_bc20__testmultiplegenomes.RAST.CDS.1107, Lelliottia_amnigena_S20_bc20__testmultiplegenomes.RAST.CDS.5263, Lelliottia_amnigena_S20_bc20__testmultiplegenomes.RAST.CDS.6782, Lelliottia_amnigena_S20_bc20__testmultiplegenomes.RAST.CDS.1015, Lelliottia_amnigena_S20_bc20__testmultiplegenomes.RAST.CDS.1017, Lelliottia_amnigena_S20_bc20__testmultiplegenomes.RAST.CDS.6781, Lelliottia_amnigena_S20_bc20__testmultiplegenomes.RAST.CDS.1018, Lelliottia_amnigena_S20_bc20__testmultiplegenomes.RAST.CDS.1016, Lelliottia_amnigena_S20_bc20__testmultiplegenomes.RAST.CDS.6780, Lelliottia_amnigena_S20_bc20__testmultiplegenomes.RAST.CDS.8108, Lelliottia_amnigena_S20_bc20__testmultiplegenomes.RAST.CDS.8109, Lelliottia_amnigena_S20_bc20__testmultiplegenomes.RAST.CDS.8107, Lelliottia_amnigena_S20_bc20__testmultiplegenomes.RAST.CDS.3991, Lelliottia_amnigena_S20_bc20__testmultiplegenomes.RAST.CDS.4348, Lelliottia_amnigena_S20_bc20__testmultiplegenomes.RAST.CDS.188